Photosynthesis > photophosphorylation > photosystem II > PS-II complex > oxygen-evolving center (OEC) extrinsic components > component OEC33/PsbO
Acer truncatum, MapMan bin assignment (PLAZA 5.0)

Identifier: 1.1.1.2.2.1
Parent bin: Photosynthesis > photophosphorylation > photosystem II > PS-II complex > oxygen-evolving center (OEC) extrinsic components

Genes assigned to this bin (1):
- Atru.chr3.477
